MapMan bin: RNA biosynthesis > RNA polymerase II-dependent transcription > transcription co-activation > MEDIATOR complex > head module
Species: Schrenkiella parvula
Database: MapMan bin assignment (PLAZA 5.0)
Identifier: 15.3.4.4.1
Parent bin: RNA biosynthesis > RNA polymerase II-dependent transcription > transcription co-activation > MEDIATOR complex
Child terms with annotated genes: RNA biosynthesis > RNA polymerase II-dependent transcription > transcription co-activation > MEDIATOR complex > head module > component MED6 (1); RNA biosynthesis > RNA polymerase II-dependent transcription > transcription co-activation > MEDIATOR complex > head module > component MED30 (1); RNA biosynthesis > RNA polymerase II-dependent transcription > transcription co-activation > MEDIATOR complex > head module > component MED8 (1); RNA biosynthesis > RNA polymerase II-dependent transcription > transcription co-activation > MEDIATOR complex > head module > component MED11 (1); RNA biosynthesis > RNA polymerase II-dependent transcription > transcription co-activation > MEDIATOR complex > head module > component MED17 (1); RNA biosynthesis > RNA polymerase II-dependent transcription > transcription co-activation > MEDIATOR complex > head module > component MED18 (1); RNA biosynthesis > RNA polymerase II-dependent transcription > transcription co-activation > MEDIATOR complex > head module > component MED19 (3); RNA biosynthesis > RNA polymerase II-dependent transcription > transcription co-activation > MEDIATOR complex > head module > component MED20 (1); RNA biosynthesis > RNA polymerase II-dependent transcription > transcription co-activation > MEDIATOR complex > head module > component MED22 (1); RNA biosynthesis > RNA polymerase II-dependent transcription > transcription co-activation > MEDIATOR complex > head module > component MED28 (1)

RNA biosynthesis > RNA polymerase II-dependent transcription > transcription co-activation > MEDIATOR complex > head module > component MED6 (1):
Sp3g19410

RNA biosynthesis > RNA polymerase II-dependent transcription > transcription co-activation > MEDIATOR complex > head module > component MED30 (1):
Sp2g26560

RNA biosynthesis > RNA polymerase II-dependent transcription > transcription co-activation > MEDIATOR complex > head module > component MED8 (1):
Sp2g14070

RNA biosynthesis > RNA polymerase II-dependent transcription > transcription co-activation > MEDIATOR complex > head module > component MED11 (1):
Sp3g00630

RNA biosynthesis > RNA polymerase II-dependent transcription > transcription co-activation > MEDIATOR complex > head module > component MED17 (1):
Sp6g24230

RNA biosynthesis > RNA polymerase II-dependent transcription > transcription co-activation > MEDIATOR complex > head module > component MED18 (1):
Sp4g01410

RNA biosynthesis > RNA polymerase II-dependent transcription > transcription co-activation > MEDIATOR complex > head module > component MED19 (3):
Sp6g24930, Sp6g31410, SpUn0001_0350

RNA biosynthesis > RNA polymerase II-dependent transcription > transcription co-activation > MEDIATOR complex > head module > component MED20 (1):
- Sp4g11040

RNA biosynthesis > RNA polymerase II-dependent transcription > transcription co-activation > MEDIATOR complex > head module > component MED22 (1):
- Sp1g14580

RNA biosynthesis > RNA polymerase II-dependent transcription > transcription co-activation > MEDIATOR complex > head module > component MED28 (1):
- Sp5g09480
